1870987.3 (emmamglass/ProbioticsAndWomensHealth): Phenylalanine metabolism
Organism: Collinsella vaginalis
7 reactions and 11 genes.
The model file names no subsystems; reactions are grouped by the subsystem or pathway that their identifiers have in BiGG, VMH, KEGG or MetaCyc, so a group may be only a fragment of its pathway.
The model names genes by KEGG entries, such as vei:Veis_0353. These are probably homologs, not this organism's own genes.

1. 2-phenylacetamide amidohydrolase (rxn32389_c), EC 3.5.1.4
   2-Phenylacetamide + H2O + H+ <-> NH3 + PACT  (cytosol)
   Genes: vei:Veis_0353 or lagg:B0E33_10030

2. Phenylacetate-Coa Ligase (rxn30045_c), EC 6.2.1.30
   PACT + ATP + CoA -> Phenylacetyl-CoA + PPi + AMP + 2 H+  (cytosol)
   Genes: dalk:DSCA_28400 or dwd:DSCW_47150 or dba:Dbac_1405 or dov:DSCO28_35770

3. Phenylalanine Transaminase (rxn38254_c), EC 2.6.1.1, 2.6.1.5, 2.6.1.57
   Phenylpyruvate + L-Glutamate <-> L-Phenylalanine + 2-Oxoglutarate  (cytosol)
   Genes: gah:GAH_01030 or caer:CSV91_07405

4. Acetaldehyde Dehydrogenase (Acetylating) (rxn32711_c), EC 1.2.1.10
   NAD + CoA + Acetaldehyde <-> NADH + Acetyl-CoA + H+  (cytosol)
   Genes: caer:CSV91_03400

5. Succinyl-CoA:acetyl-CoA C-acyltransferase (rxn00598_c), EC 2.3.1.-, 2.3.1.16, 2.3.1.174
   Acetyl-CoA + Succinyl-CoA <-> 3-Oxoadipyl-CoA + CoA  (cytosol)

6. 3-Hydroxyadipyl-Coa Dehydrogenase (rxn37809_c), EC 1.1.1.157, 1.1.1.35
   (3S)-3-Hydroxyadipyl-CoA + NAD <-> 3-Oxoadipyl-CoA + NADH + H+  (cytosol)
   Genes: metb:AW729_02425

7. N-Benzoylglycine amidohydrolase (rxn01037_c), EC 3.5.1.32
   Hippurate + H2O <-> Glycine + Benzoate  (cytosol)
   Genes: sml:Smlt2104

Genes: dalk:DSCA_28400, dwd:DSCW_47150, dba:Dbac_1405, dov:DSCO28_35770, vei:Veis_0353, lagg:B0E33_10030, gah:GAH_01030, caer:CSV91_07405, caer:CSV91_03400, sml:Smlt2104, metb:AW729_02425